Autophagy - other in Brettanomyces bruxellensis
Subsystem of ecModel (Yeast-Species-GEMs, ec_Dekkera_bruxellensis_GEM), a genome-scale metabolic model of Brettanomyces bruxellensis. It holds 8 reactions and 2 genes.

reaction | equation | compartment | EC | gene rule | PMID
r_2852: phosphatidylinositol 3-kinase (1-16:0, 2-16:1), vacuolar membrane | 1-phosphatidyl-1D-myo-inositol (1-16:0, 2-16:1) + ATP → H+ + ADP + 1-phosphatidyl-1D-myo-inositol 3-phosphate (1-16:0, 2-16:1) | vacuolar membrane | 2.7.1.137, 2.7.11.1 | A0A3F2Y0Y2_DEKBR and Dekkera_bruxellensis@Seq_1163 | -
r_2853: phosphatidylinositol 3-kinase (1-16:1, 2-16:1), vacuolar membrane | ATP + 1-phosphatidyl-1D-myo-inositol (1-16:1, 2-16:1) → H+ + ADP + 1-phosphatidyl-1D-myo-inositol 3-phosphate (1-16:1, 2-16:1) | vacuolar membrane | 2.7.1.137, 2.7.11.1 | A0A3F2Y0Y2_DEKBR and Dekkera_bruxellensis@Seq_1163 | -
r_2854: phosphatidylinositol 3-kinase (1-18:0, 2-16:1), vacuolar membrane | ATP + 1-phosphatidyl-1D-myo-inositol (1-18:0, 2-16:1) → H+ + ADP + 1-phosphatidyl-1D-myo-inositol 3-phosphate (1-18:0, 2-16:1) | vacuolar membrane | 2.7.1.137, 2.7.11.1 | A0A3F2Y0Y2_DEKBR and Dekkera_bruxellensis@Seq_1163 | -
r_2855: phosphatidylinositol 3-kinase (1-18:1, 2-16:1), vacuolar membrane | ATP + 1-phosphatidyl-1D-myo-inositol (1-18:1, 2-16:1) → H+ + ADP + 1-phosphatidyl-1D-myo-inositol 3-phosphate (1-18:1, 2-16:1) | vacuolar membrane | 2.7.1.137, 2.7.11.1 | A0A3F2Y0Y2_DEKBR and Dekkera_bruxellensis@Seq_1163 | -
r_2856: phosphatidylinositol 3-kinase (1-16:0, 2-18:1), vacuolar membrane | ATP + 1-phosphatidyl-1D-myo-inositol (1-16:0, 2-18:1) → H+ + ADP + 1-phosphatidyl-1D-myo-inositol 3-phosphate (1-16:0, 2-18:1) | vacuolar membrane | 2.7.1.137, 2.7.11.1 | A0A3F2Y0Y2_DEKBR and Dekkera_bruxellensis@Seq_1163 | -
r_2857: phosphatidylinositol 3-kinase (1-16:1, 2-18:1), vacuolar membrane | ATP + 1-phosphatidyl-1D-myo-inositol (1-16:1, 2-18:1) → H+ + ADP + 1-phosphatidyl-1D-myo-inositol 3-phosphate (1-16:1, 2-18:1) | vacuolar membrane | 2.7.1.137, 2.7.11.1 | A0A3F2Y0Y2_DEKBR and Dekkera_bruxellensis@Seq_1163 | -
r_2858: phosphatidylinositol 3-kinase (1-18:0, 2-18:1), vacuolar membrane | ATP + 1-phosphatidyl-1D-myo-inositol (1-18:0, 2-18:1) → H+ + ADP + 1-phosphatidyl-1D-myo-inositol 3-phosphate (1-18:0, 2-18:1) | vacuolar membrane | 2.7.1.137, 2.7.11.1 | A0A3F2Y0Y2_DEKBR and Dekkera_bruxellensis@Seq_1163 | -
r_2859: phosphatidylinositol 3-kinase (1-18:1, 2-18:1), vacuolar membrane | ATP + 1-phosphatidyl-1D-myo-inositol (1-18:1, 2-18:1) → H+ + ADP + 1-phosphatidyl-1D-myo-inositol 3-phosphate (1-18:1, 2-18:1) | vacuolar membrane | 2.7.1.137, 2.7.11.1 | A0A3F2Y0Y2_DEKBR and Dekkera_bruxellensis@Seq_1163 | -